DTDP-L-rhamnose biosynthesis in Vibrio viridaestus

Class: Carbohydrate biosynthesis. Proteins placed by automatic annotation (unreviewed entries).

Member: dTDP-4-dehydrorhamnose 3,5-epimerase (EC 5.1.3.13). Genes: rfbC (EES38_17815, A0A3N9TCC7)
  dTDP-4-dehydro-6-deoxy-alpha-D-glucose = dTDP-4-dehydro-beta-L-rhamnose [RHEA:16969]
Member: dTDP-4-dehydrorhamnose reductase (EC 1.1.1.133). Genes: rfbD (EES38_17820, A0A3N9TCF8)
  dTDP-beta-L-rhamnose + NADP(+) = dTDP-4-dehydro-beta-L-rhamnose + NADPH + H(+) [RHEA:21796]
